EMBL GEMs Solirubrobacter soli DSM 22325: Lysine metabolism
Organism: Solirubrobacter soli DSM 22325
6 reactions and 7 genes.
The model file names no subsystems; reactions are grouped by the subsystem or pathway that their identifiers have in BiGG, VMH, KEGG or MetaCyc, so a group may be only a fragment of its pathway.

1. Lysine oxygenase, EC 1.13.12.2
   L-Lysine + O2 → CO2 + H+ + H2O + 5-Aminopentanamide  (cytosol)

2. APENTAMAH, EC 3.5.1.30
   H2O + 5-Aminopentanamide → 5-Aminopentanoate + Ammonia  (cytosol)

3. 5-aminopentanoate:2-oxoglutarate aminotransferase, EC 2.6.1.48
   2-Oxoglutarate + 5-Aminopentanoate ⇌ L-Glutamate + 5-Oxopentanoate  (cytosol)
   Genes: WP_028066480.1

4. Glutarate-semialdehyde:NAD+ oxidoreductase, EC 1.2.1.20
   H2O + NAD+ + 5-Oxopentanoate → 2 H+ + NADH + Glutarate  (cytosol)
   Genes: WP_028063806.1 or WP_028064397.1 or WP_028066915.1 or WP_028067457.1

5. Glutaryl-CoA synthetase, EC 6.2.1.6
   ATP + CoA + Glutarate → ADP + Phosphate + Glutaryl-CoA  (cytosol)
   Genes: WP_028062726.1

6. Glutaryl-CoA dehydrogenase (citosol), EC 1.3.99.7
   FAD + H+ + Glutaryl-CoA → Crotonoyl-CoA + CO2 + FADH2  (cytosol)
   Genes: WP_028062972.1

Genes: WP_028066480.1, WP_028062726.1, WP_028062972.1, WP_028063806.1, WP_028064397.1, WP_028066915.1, WP_028067457.1